alpha-Linolenic acid metabolism in unclassified Catabacter (metagenomic species pangenome msp_1400)
Subsystem of Gut microbiome atlas model msp_1400, a genome-scale metabolic model of unclassified Catabacter (metagenomic species pangenome msp_1400). It holds 3 reactions.
The model file names no subsystems; reactions are grouped by the subsystem or pathway that their identifiers have in BiGG, VMH, KEGG or MetaCyc, so a group may be only a fragment of its pathway.

reaction | equation | compartment | EC | gene rule | PMID
rxn07679 | H2O + trans-2-Enoyl-OPC8-CoA -> 3-Hydroxy-OPC8-CoA | cytosol | 4.2.1.17, 4.2.1.74 | - | -
rxn07683 | H2O + trans-2-Enoyl-OPC6-CoA -> 3-Hydroxy-OPC6-CoA | cytosol | 4.2.1.17, 4.2.1.74 | - | -
rxn07687 | H2O + trans-2-Enoyl-OPC4-CoA -> 3-Hydroxy-OPC4-CoA | cytosol | 4.2.1.17, 4.2.1.74 | - | -